# Citrate cycle (TCA cycle) - Bradyrhizobium dasycarpae
KEGG pathway bdy00020
Organism: Bradyrhizobium dasycarpae (Prokaryotes > Bacteria > Alphaproteobacteria > Bradyrhizobium)
Genes are placed on KEGG's reference pathway by orthology. The organism may not use every step.
Only part of this genome's gene assignments is listed here.
Class: Metabolism > Carbohydrate metabolism

The citrate cycle (TCA cycle, Krebs cycle) is an important aerobic pathway for the final steps of the oxidation of carbohydrates and fatty acids. The cycle starts with acetyl-CoA, the activated form of acetate, derived from glycolysis and pyruvate oxidation for carbohydrates and from beta oxidation of fatty acids. The two-carbon acetyl group in acetyl-CoA is transferred to the four-carbon compound of oxaloacetate to form the six-carbon compound of citrate. In a series of reactions two carbons in citrate are oxidized to CO2 and the reaction pathway supplies NADH for use in the oxidative phosphorylation and other metabolic processes. The pathway also supplies important precursor metabolites including 2-oxoglutarate. At the end of the cycle the remaining four-carbon part is transformed back to oxaloacetate. According to the genome sequence data, many organisms seem to lack genes for the full cycle, but contain genes for specific segments.

## Citrate cycle, second carbon oxidation, 2-oxoglutarate => oxaloacetate (module M00011, complete in this genome)
1) 2-Oxoglutarate + Enzyme N6-(lipoyl)lysine => [Dihydrolipoyllysine-residue succinyltransferase] S-succinyldihydrolipoyllysine. Reaction R00621 then R03316 or R01700.
2) [Dihydrolipoyllysine-residue succinyltransferase] S-succinyldihydrolipoyllysine <=> Succinyl-CoA + Enzyme N6-(dihydrolipoyl)lysine. Succinyl-CoA + Enzyme N6-(dihydrolipoyl)lysine <=> CoA + [Dihydrolipoyllysine-residue succinyltransferase] S-succinyldihydrolipoyllysine (R02570, EC 2.3.1.61). Catalysed by 2-oxoglutarate dehydrogenase E2 component (dihydrolipoamide succinyltransferase): odhB (ACETMP_22750).
3) Enzyme N6-(dihydrolipoyl)lysine <=> Enzyme N6-(lipoyl)lysine. Enzyme N6-(dihydrolipoyl)lysine + NAD+ <=> Enzyme N6-(lipoyl)lysine + NADH + H+ (R07618, EC 1.8.1.4). Catalysed by dihydrolipoyl dehydrogenase: lpdA (ACETMP_07600), lpdA (ACETMP_22740).
4) Succinyl-CoA <=> Succinate. ATP + Succinate + CoA <=> ADP + Orthophosphate + Succinyl-CoA (R00405, EC 6.2.1.5). Catalysed by succinyl-CoA synthetase alpha subunit: sucD (ACETMP_22760); succinyl-CoA synthetase beta subunit: sucC (ACETMP_22770).
5) Succinate <=> Fumarate. Reaction R02164.
6) Fumarate <=> (S)-Malate. (S)-Malate <=> Fumarate + H2O (R01082, EC 4.2.1.2). Catalysed by fumarate hydratase, class II: fumC (ACETMP_31185).
7) (S)-Malate => Oxaloacetate. Reaction R00342 or R00361.

## Modules complete in this genome
  Citrate cycle, second carbon oxidation, 2-oxoglutarate => oxaloacetate (M00011)
